Pathway: Selenocompound metabolism - Thermostichus vulcanus
KEGG pathway tvn00450
Organism: Thermostichus vulcanus (Prokaryotes > Bacteria > Cyanobacteriota > Thermostichus)
Derived from the reference map by orthology, which does not show that the pathway is active here.
Class: Metabolism > Metabolism of other amino acids

## Reactions
  L-Selenocysteine => L-Alanine + Hydrogen selenide. L-Selenocysteine + Reduced acceptor <=> Hydrogen selenide + L-Alanine + Acceptor (R03599, EC 4.4.1.16). Catalysed by cysteine desulfurase / selenocysteine lyase: nifS_2 (NIES2134_122900).
  Selenate => Adenylyl selenate. ATP + Selenate <=> Diphosphate + Adenylyl selenate (R04929, EC 2.7.7.4). Catalysed by sulfate adenylyltransferase: NIES2134_106980.
  Selenohomocysteine => L-Selenomethionine. Selenohomocysteine + 5-Methyltetrahydropteroyltri-L-glutamate <=> L-Selenomethionine + Tetrahydropteroyltri-L-glutamate (R09365, EC 2.1.1.13, 2.1.1.14). Catalysed by 5-methyltetrahydrofolate--homocysteine methyltransferase: metH (NIES2134_107220); 5-methyltetrahydropteroyltriglutamate--homocysteine methyltransferase: NIES2134_106510.
  L-Selenomethionine => Selenomethionyl-tRNA(Met). ATP + L-Selenomethionine + tRNA(Met) <=> AMP + Diphosphate + Selenomethionyl-tRNA(Met) (R04773, EC 6.1.1.10). Catalysed by methionyl-tRNA synthetase: metS (NIES2134_102770).
  Selenite => Hydrogen selenide. Hydrogen selenide + 3 NADP+ + 3 H2O <=> Selenite + 3 NADPH + 5 H+ (R03596, EC 1.8.1.9). Catalysed by thioredoxin reductase (NADPH): NIES2134_118550.
  Methylselenic acid => Methaneselenol. 2 NADPH + 2 H+ + Methylselenic acid <=> 2 NADP+ + 2 H2O + Methaneselenol (R09372, EC 1.8.1.9). Catalysed by thioredoxin reductase (NADPH): NIES2134_118550.
